Organism: Capsicum annuum. Proteins placed by automatic annotation (unreviewed entries).

Member: 2-(3-amino-3-carboxypropyl)histidine synthase (EC 2.5.1.108). Genes: T459_17072 (A0A2G2ZAJ0)
  L-histidyl-[translation elongation factor 2] + S-adenosyl-L-methionine = 2-[(3S)-amino-3-carboxypropyl]-L-histidyl-[translation elongation factor 2] + S-methyl-5'-thioadenosine + H(+) [RHEA:36783]
Member: diphthine methyl ester synthase (EC 2.1.1.314). Genes: T459_13379 (A0A1U8GJU3)
  2-[(3S)-amino-3-carboxypropyl]-L-histidyl-[translation elongation factor 2] + 4 S-adenosyl-L-methionine = diphthine methyl ester-[translation elongation factor 2] + 4 S-adenosyl-L-homocysteine + 3 H(+) [RHEA:42652]
Other members. Genes: T459_26352 (A0A2G2YNC7)

Pathway: peptidyl-diphthamide biosynthesis (protein modification) in Capsicum annuum.
